Organism: Luteimonas aestuarii. Proteins placed by automatic annotation (unreviewed entries).

Sub-pathway: UDP-alpha-D-glucuronate from UDP-alpha-D-glucose
Step 1 of 1: UDP-glucose 6-dehydrogenase (EC 1.1.1.22). Genes: E2F46_13550 (A0A4V3ALF1)
  UDP-alpha-D-glucose + 2 NAD(+) + H2O = UDP-alpha-D-glucuronate + 2 NADH + 3 H(+) [RHEA:23596]

Pathway: UDP-alpha-D-glucuronate biosynthesis (nucleotide-sugar biosynthesis) in Luteimonas aestuarii.
